L-glutamate biosynthesis II

Organism: Citrullus lanatus subsp. vulgaris cv. Charleston Gray
Source: WatermelonCyc enzyme list, placed on PMN pathways by enzyme name (computationally predicted pathway/genome database)

Identifier: GLUTAMATE-SYN2-PWY
Pathway class: L-glutamate Biosynthesis
Evidence in the reference record: computational

Summary (from the reference record of this pathway):
Summary from MetaCyc: Glutamate is biosynthesized in the mitochondrion from the tricarboxylic acid (TCA) cycle intermediate α-ketoglutarate. As shown in this pathway, glutamate dehydrogenase NAD(P)+ produces glutamate by reductive amination of α-ketoglutarate with ammonia. Glutamate is a precursor of proline, ornithine, arginine and glutamine. Other reactions of glutamate biosynthesis are also found. In bacteria, glutamate dehydrogenase and glutamate synthase are both involved in ammonia assimilation. Glutamate synthase (NADPH) (see pathway glutamate biosynthesis I) is widespread in bacteria and is utilized at low concentrations of ammonia. Glutamate dehydrogenase (NADP+) (see pathway glutamate biosynthesis III) does not appear to operate when ammonia is scarce. In fungi and plants, glutamate synthase (NADH) is also involved in ammonia assimilation (see pathway glutamate biosynthesis IV). Plants and cyanobacteria [PMID 10898944] can use a ferredoxin-dependent glutamate synthase (see pathway glutamate biosynthesis V).

Steps:
1. NAD(P)H + 2-oxoglutarate + ammonium + H+ <=> NAD(P)+ + H2O + L-glutamate (EC 1.4.1.3; GLUTAMATE-DEHYDROGENASE-NADP+-RXN)
   enzyme: glutamate dehydrogenase, encoded by CLCG07G013590, CLCG04G005320, CLCG07G017180, CLCG01G004910

Genes (4): CLCG07G013590, CLCG04G005320, CLCG07G017180, CLCG01G004910
